Menaquinone biosynthesis in Corynebacterium pseudopelargi

Class: Quinol/quinone metabolism. Proteins placed by automatic annotation (unreviewed entries).

Sub-pathway: menaquinol from 1,4-dihydroxy-2-naphthoate
Step 1 of 2: 1,4-dihydroxy-2-naphthoate polyprenyltransferase (EC 2.5.1.74). Genes: menA (CPPEL_10005, A0A3G6J157)
  an all-trans-polyprenyl diphosphate + 1,4-dihydroxy-2-naphthoate + H(+) = a 2-demethylmenaquinol + CO2 + diphosphate [RHEA:26478]
Step 2 of 2: demethylmenaquinone methyltransferase (EC 2.1.1.163). Genes: ubiE (CPPEL_09970, A0A3G6IX00)
  a 2-demethylmenaquinol + S-adenosyl-L-methionine = a menaquinol + S-adenosyl-L-homocysteine + H(+) [RHEA:42640]

Not placed at a step:
Member: o-succinylbenzoate synthase (EC 4.2.1.113). Genes: ykfB (CPPEL_09990, A0A3G6IWQ1)
  (1R,6R)-6-hydroxy-2-succinyl-cyclohexa-2,4-diene-1-carboxylate = 2-succinylbenzoate + H2O [RHEA:10196]
Member: 2-succinyl-5-enolpyruvyl-6-hydroxy-3-cyclohexene-1-carboxylic-acid synthase (EC 2.2.1.9). Genes: menD (CPPEL_09985, A0A3G6IWS2)
  isochorismate + 2-oxoglutarate + H(+) = 5-enolpyruvoyl-6-hydroxy-2-succinyl-cyclohex-3-ene-1-carboxylate + CO2 [RHEA:25593]
Member: 1,4-dihydroxy-2-naphthoyl-CoA synthase (EC 4.1.3.36). Genes: menB (CPPEL_09995, A0A3G6IZI7)
  2-succinylbenzoyl-CoA + H(+) = 1,4-dihydroxy-2-naphthoyl-CoA + H2O [RHEA:26562]
